A KEGG organism pathway
Organism: Metallosphaera cuprina (Prokaryotes > Archaea > Thermoproteota > Metallosphaera)
Projected from a reference pathway through KEGG orthologs, so not all of it need apply to this organism.

## Reactions
- Succinate + Quinone => Fumarate + Hydroquinone. Quinone + Succinate <=> Hydroquinone + Fumarate (R02164, EC 1.3.5.1). Catalysed by succinate dehydrogenase flavoprotein subunit: Mcup_1395; succinate dehydrogenase iron-sulfur subunit: Mcup_1394; succinate dehydrogenase cytochrome b subunit: Mcup_1393; succinate dehydrogenase subunit D: Mcup_1392.
- Ubiquinone + NADH + H+ => Ubiquinol + NAD+. Ubiquinone + NADH + H+ + 4 H+ <=> Ubiquinol + NAD+ + 4 H+ (R11945, EC 7.1.1.2). Catalysed by NADH-quinone oxidoreductase subunit A: Mcup_0389; NADH-quinone oxidoreductase subunit B: Mcup_0275; NADH-quinone oxidoreductase subunit C: Mcup_0388; NADH-quinone oxidoreductase subunit D: Mcup_0387; NADH-quinone oxidoreductase subunit H: Mcup_0386; NADH-quinone oxidoreductase subunit I: Mcup_0385; NADH-quinone oxidoreductase subunit J: Mcup_0384; NADH-quinone oxidoreductase subunit K: Mcup_0383; NADH-quinone oxidoreductase subunit N: Mcup_0381; NADH-quinone oxidoreductase subunit L/M: Mcup_0382.

## Other genes on the map
- Mcup_0285: protoheme IX farnesyltransferase [K02257; EC 2.5.1.141]
- Mcup_1446: cytochrome-c oxidase [K02274; EC 7.1.1.9]
- Mcup_1752: cytochrome c oxidase, subunit II [K02826; EC 7.1.1.5]
- Mcup_1778: cytochrome b/b6 domain-containing protein [K24008]
- Mcup_1609: quinol oxidase polypeptide I [K24009; EC 7.1.1.4]
- Mcup_1779: cytochrome-c oxidase [K24009; EC 7.1.1.4]
- Mcup_1608: quinol oxidase polypeptide II [K24010; EC 7.1.1.4]
- Mcup_1780: cytochrome c oxidase, subunit II [K24010; EC 7.1.1.4]
- Mcup_1747: Cyctochrome oxidase, subunit I/III (soxM) [K24011; EC 7.1.1.4]
- Mcup_0368: V-type ATP synthase subunit A [K02117; EC 7.1.2.2, 7.2.2.1]
- Mcup_0367: V-type ATP synthase subunit B [K02118]
- Mcup_0366: V-type ATP synthase subunit D [K02120]
- Mcup_0369: H+-transporting two-sector ATPase, E subunit [K02121]
- Mcup_0370: vacuolar H+-transporting two-sector ATPase, F subunit [K02122]
- Mcup_0078: conserved hypothetical protein [K02107]
- Mcup_0371: V-type ATP synthase subunit I [K02123]
- Mcup_0364: V-type ATP synthase subunit K [K02124]
- Mcup_1591: plasma-membrane proton-efflux P-type ATPase [K01535; EC 7.1.2.1]
- Mcup_1526: inorganic pyrophosphatase [K01507; EC 3.6.1.1]

The pathway described above: Oxidative phosphorylation - Metallosphaera cuprina
KEGG pathway mcn00190
Class: Metabolism > Energy metabolism

## Modules complete in this genome
- Succinate dehydrogenase, prokaryotes (M00149)
